AMP biosynthesis via salvage pathway in Brevibacterium antiquum

Class: Purine metabolism. Proteins placed by automatic annotation (unreviewed entries).

Sub-pathway: AMP from ADP
Step 1 of 1: adenylate kinase (EC 2.7.4.3). Genes: adk (BANT10_02921, A0A2H1KCL7)
  AMP + ATP = 2 ADP [RHEA:12973]

Sub-pathway: AMP from adenine
Step 1 of 1: adenine phosphoribosyltransferase (EC 2.4.2.7). Genes: apt (BANT10_00666, A0A2H1I7K9)
  AMP + diphosphate = 5-phospho-alpha-D-ribose 1-diphosphate + adenine [RHEA:16609]
